Organism: Aerococcus urinaehominis. Proteins placed by automatic annotation (unreviewed entries).

Sub-pathway: UDP-alpha-D-glucuronate from UDP-alpha-D-glucose
Step 1 of 1: UDP-glucose 6-dehydrogenase (EC 1.1.1.22). Genes: AWM75_03200 (A0A0X8FLY1)
  UDP-alpha-D-glucose + 2 NAD(+) + H2O = UDP-alpha-D-glucuronate + 2 NADH + 3 H(+) [RHEA:23596]

Pathway: UDP-alpha-D-glucuronate biosynthesis (nucleotide-sugar biosynthesis) in Aerococcus urinaehominis.
